# Proteasome - Monodelphis domestica (gray short-tailed opossum)
KEGG pathway mdo03050
Organism: Monodelphis domestica (gray short-tailed opossum) (Eukaryotes > Animals > Mammals > Didelphimorphia)
Derived from the reference map by orthology, which does not show that the pathway is active here.
Class: Genetic Information Processing > Folding, sorting and degradation

## Genes
- PSMD3 (100015745): proteasome 26S subunit, non-ATPase 3 [K03033]
- PSMD9 (100021718): proteasome 26S subunit, non-ATPase 9 [K06693]
- PSMD12 (100024776): proteasome 26S subunit, non-ATPase 12 [K03035]
- PSMD11 (100018566): proteasome 26S subunit, non-ATPase 11 [K03036]
- PSMD6 (100011310): proteasome 26S subunit, non-ATPase 6 [K03037]
- PSMD7 (100020514): proteasome 26S subunit, non-ATPase 7 [K03038]
- PSMD13 (100030755): proteasome 26S subunit, non-ATPase 13 [K03039]
- PSMD14 (100015662): proteasome 26S subunit, non-ATPase 14 [K03030]
- PSMD8 (100013066): proteasome 26S subunit, non-ATPase 8 [K03031]
- PSMD4 (100192384): proteasome 26S subunit, non-ATPase 4 [K03029]
- PSMD2 (100025973): proteasome 26S subunit, non-ATPase 2 [K03028]
- PSMD1 (100014846): proteasome 26S subunit, non-ATPase 1 [K03032]
- ADRM1 (100020666): adhesion regulating molecule 1 [K06691]
- PSMC2 (100013836): proteasome 26S subunit, ATPase 2 [K03061]
- PSMC1 (100018501): proteasome 26S subunit, ATPase 1 [K03062]
- PSMC5 (100026270): proteasome 26S subunit, ATPase 5 [K03066]
- PSMC6 (100013866): proteasome 26S subunit, ATPase 6 [K03064]
- PSMC3 (100016761): proteasome 26S subunit, ATPase 3 [K03065]
- PSMC4 (100014941): proteasome 26S subunit, ATPase 4 [K03063]
- PSME1 (100025042): proteasome activator subunit 1 [K06696]
- PSME2 (100025113): proteasome activator subunit 2 [K06697]
- PSME3 (100617745): proteasome activator subunit 3 [K06698]
- PSME4 (100033340): proteasome activator subunit 4 [K06699]
- PSMA6 (100011101): proteasome subunit alpha 6 [K02730; EC 3.4.25.1]
- PSMA2 (100013483): proteasome subunit alpha 2 [K02726; EC 3.4.25.1]
- PSMA4 (100025820): proteasome subunit alpha 4 [K02728; EC 3.4.25.1]
- PSMA7 (100026327): proteasome subunit alpha 7 [K02731; EC 3.4.25.1]
- PSMA8 (100010801): proteasome subunit alpha 8 [K02731; EC 3.4.25.1]
- PSMA5 (100030041): proteasome subunit alpha 5 [K02729; EC 3.4.25.1]
- PSMA1 (100029192): proteasome subunit alpha 1 [K02725; EC 3.4.25.1]
- PSMA3 (100021131): proteasome subunit alpha 3 [K02727; EC 3.4.25.1]
- PSMB6 (100017261): proteasome subunit beta 6 [K02738; EC 3.4.25.1]
- PSMB7 (100015558): proteasome subunit beta 7 [K02739; EC 3.4.25.1]
- PSMB3 (100018383): proteasome subunit beta 3 [K02735; EC 3.4.25.1]
- PSMB2 (100024092): proteasome subunit beta 2 [K02734; EC 3.4.25.1]
- 100016464: proteasome subunit beta type-2-like [K02734; EC 3.4.25.1]
- PSMB5 (100030431): proteasome subunit beta 5 [K02737; EC 3.4.25.1]
- PSMB1 (100032711): proteasome subunit beta 1 [K02732; EC 3.4.25.1]
- PSMB4 (100018385): proteasome subunit beta 4 [K02736; EC 3.4.25.1]
- PSMB9 (100026764): proteasome subunit beta 9 [K02741; EC 3.4.25.1]
- PSMB10 (100021740): proteasome subunit beta 10 [K02733; EC 3.4.25.1]
- PSMB8 (100026706): proteasome subunit beta 8 [K02740; EC 3.4.25.1]
- PSMB11 (100030439): proteasome subunit beta 11 [K11598; EC 3.4.25.1]
- PSMF1 (100011595): proteasome inhibitor subunit 1 [K06700]
- POMP (100025424): proteasome maturation protein [K11599]
